A KEGG organism pathway
Organism: Nonlabens dokdonensis (Prokaryotes > Bacteria > Bacteroidota > Nonlabens)
Projected from a reference pathway through KEGG orthologs, so not all of it need apply to this organism.

Reactions:
* UDP-N-acetyl-alpha-D-glucosamine => UDP-N-acetyl-3-(1-carboxyvinyl)-D-glucosamine. Phosphoenolpyruvate + UDP-N-acetyl-alpha-D-glucosamine <=> UDP-N-acetyl-3-(1-carboxyvinyl)-D-glucosamine + Orthophosphate (R00660, EC 2.5.1.7). Catalysed by UDP-N-acetylglucosamine 1-carboxyvinyltransferase: murA (DDD_2904).
* UDP-N-acetyl-3-(1-carboxyvinyl)-D-glucosamine => UDP-N-acetylmuramate. UDP-N-acetylmuramate + NAD+ <=> UDP-N-acetyl-3-(1-carboxyvinyl)-D-glucosamine + NADH + H+ (R03191, EC 1.3.1.98). Catalysed by UDP-N-acetylmuramate dehydrogenase: DDD_0581.
* UDP-N-acetylmuramate => UDP-N-acetylmuramoyl-L-alanine. ATP + UDP-N-acetylmuramate + L-Alanine <=> ADP + Orthophosphate + UDP-N-acetylmuramoyl-L-alanine (R03193, EC 6.3.2.8). Catalysed by UDP-N-acetylmuramate--alanine ligase: murC (DDD_0797).
* UDP-N-acetylmuramoyl-L-alanine => UDP-N-acetylmuramoyl-L-alanyl-D-glutamate. ATP + UDP-N-acetylmuramoyl-L-alanine + D-Glutamate <=> ADP + Orthophosphate + UDP-N-acetylmuramoyl-L-alanyl-D-glutamate (R02783, EC 6.3.2.9). Catalysed by UDP-N-acetylmuramoylalanine--D-glutamate ligase: murD (DDD_0800).
* UDP-N-acetylmuramoyl-L-alanyl-gamma-D-glutamyl-L-lysine + D-Alanyl-D-alanine => UDPMurNAc(oyl-L-Ala-D-gamma-Glu-L-Lys-D-Ala-D-Ala). ATP + UDP-N-acetylmuramoyl-L-alanyl-gamma-D-glutamyl-L-lysine + D-Alanyl-D-alanine <=> ADP + Orthophosphate + UDPMurNAc(oyl-L-Ala-D-gamma-Glu-L-Lys-D-Ala-D-Ala) (R04573, EC 6.3.2.10). Catalysed by UDP-N-acetylmuramoyl-tripeptide--D-alanyl-D-alanine ligase: murF (DDD_2010).
* UDPMurNAc(oyl-L-Ala-D-gamma-Glu-L-Lys-D-Ala-D-Ala) + di-trans,poly-cis-Undecaprenyl phosphate => MurAc(oyl-L-Ala-D-gamma-Glu-L-Lys-D-Ala-D-Ala)-diphospho-undecaprenol. UDPMurNAc(oyl-L-Ala-D-gamma-Glu-L-Lys-D-Ala-D-Ala) + di-trans,poly-cis-Undecaprenyl phosphate <=> UMP + MurAc(oyl-L-Ala-D-gamma-Glu-L-Lys-D-Ala-D-Ala)-diphospho-undecaprenol (R05629, EC 2.7.8.13). Catalysed by phospho-N-acetylmuramoyl-pentapeptide-transferase: mraY (DDD_0801).
* MurAc(oyl-L-Ala-D-gamma-Glu-L-Lys-D-Ala-D-Ala)-diphospho-undecaprenol => Undecaprenyl-diphospho-N-acetylmuramoyl-(N-acetylglucosamine)-L-alanyl-gamma-D-glutamyl-L-lysyl-D-alanyl-D-alanine. MurAc(oyl-L-Ala-D-gamma-Glu-L-Lys-D-Ala-D-Ala)-diphospho-undecaprenol + UDP-N-acetyl-alpha-D-glucosamine <=> Undecaprenyl-diphospho-N-acetylmuramoyl-(N-acetylglucosamine)-L-alanyl-gamma-D-glutamyl-L-lysyl-D-alanyl-D-alanine + UDP (R05662, EC 2.4.1.227). Catalysed by UDP-N-acetylglucosamine--N-acetylmuramyl-(pentapeptide) pyrophosphoryl-undecaprenol N-acetylglucosamine transferase: murG (DDD_0798).
* UDP-N-acetylmuramoyl-L-alanyl-D-glutamate => UDP-N-acetylmuramoyl-L-alanyl-gamma-D-glutamyl-meso-2,6-diaminopimelate. ATP + UDP-N-acetylmuramoyl-L-alanyl-D-glutamate + meso-2,6-Diaminoheptanedioate <=> ADP + Orthophosphate + UDP-N-acetylmuramoyl-L-alanyl-gamma-D-glutamyl-meso-2,6-diaminopimelate (R02788, EC 6.3.2.13). Catalysed by UDP-N-acetylmuramoyl-L-alanyl-D-glutamate--2,6-diaminopimelate ligase: murE (DDD_0802).
* UDP-N-acetylmuramoyl-L-alanyl-gamma-D-glutamyl-meso-2,6-diaminopimelate + D-Alanyl-D-alanine => UDP-N-acetylmuramoyl-L-alanyl-D-glutamyl-6-carboxy-L-lysyl-D-alanyl-D-alanine. ATP + UDP-N-acetylmuramoyl-L-alanyl-gamma-D-glutamyl-meso-2,6-diaminopimelate + D-Alanyl-D-alanine <=> ADP + Orthophosphate + UDP-N-acetylmuramoyl-L-alanyl-D-glutamyl-6-carboxy-L-lysyl-D-alanyl-D-alanine (R04617, EC 6.3.2.10). Catalysed by UDP-N-acetylmuramoyl-tripeptide--D-alanyl-D-alanine ligase: murF.
* UDP-N-acetylmuramoyl-L-alanyl-D-glutamyl-6-carboxy-L-lysyl-D-alanyl-D-alanine + di-trans,poly-cis-Undecaprenyl phosphate => Undecaprenyl-diphospho-N-acetylmuramoyl-L-alanyl-D-glutamyl-meso-2,6-diaminopimeloyl-D-alanyl-D-alanine. UDP-N-acetylmuramoyl-L-alanyl-D-glutamyl-6-carboxy-L-lysyl-D-alanyl-D-alanine + di-trans,poly-cis-Undecaprenyl phosphate <=> UMP + Undecaprenyl-diphospho-N-acetylmuramoyl-L-alanyl-D-glutamyl-meso-2,6-diaminopimeloyl-D-alanyl-D-alanine (R05630, EC 2.7.8.13). Catalysed by phospho-N-acetylmuramoyl-pentapeptide-transferase: mraY.
* Undecaprenyl-diphospho-N-acetylmuramoyl-L-alanyl-D-glutamyl-meso-2,6-diaminopimeloyl-D-alanyl-D-alanine => Undecaprenyl-diphospho-N-acetylmuramoyl-(N-acetylglucosamine)-L-alanyl-D-glutamyl-meso-2,6-diaminopimeloyl-D-alanyl-D-alanine. Undecaprenyl-diphospho-N-acetylmuramoyl-L-alanyl-D-glutamyl-meso-2,6-diaminopimeloyl-D-alanyl-D-alanine + UDP-N-acetyl-alpha-D-glucosamine <=> Undecaprenyl-diphospho-N-acetylmuramoyl-(N-acetylglucosamine)-L-alanyl-D-glutamyl-meso-2,6-diaminopimeloyl-D-alanyl-D-alanine + UDP (R05032, EC 2.4.1.227). Catalysed by UDP-N-acetylglucosamine--N-acetylmuramyl-(pentapeptide) pyrophosphoryl-undecaprenol N-acetylglucosamine transferase: murG.
* UDP-N-acetyl-3-(1-carboxyvinyl)-D-glucosamine => UDP-N-acetylmuramate. UDP-N-acetylmuramate + NADP+ <=> UDP-N-acetyl-3-(1-carboxyvinyl)-D-glucosamine + NADPH + H+ (R03192, EC 1.3.1.98). Catalysed by UDP-N-acetylmuramate dehydrogenase: DDD_0581.
* D-Alanine <=> D-Alanyl-D-alanine. ATP + 2 D-Alanine <=> ADP + Orthophosphate + D-Alanyl-D-alanine (R01150, EC 6.3.2.4). Catalysed by D-alanine-D-alanine ligase: ddl (DDD_0561).
* trans,trans-Farnesyl diphosphate => di-trans,poly-cis-Undecaprenyl diphosphate. trans,trans-Farnesyl diphosphate + 8 Isopentenyl diphosphate <=> di-trans,poly-cis-Undecaprenyl diphosphate + 8 Diphosphate (R06447, EC 2.5.1.31). Catalysed by undecaprenyl diphosphate synthase: uppS (DDD_1625).
* di-trans,poly-cis-Undecaprenyl diphosphate => di-trans,poly-cis-Undecaprenyl phosphate. di-trans,poly-cis-Undecaprenyl diphosphate + H2O <=> di-trans,poly-cis-Undecaprenyl phosphate + Orthophosphate (R05627, EC 3.6.1.27). Catalysed by undecaprenyl-diphosphatase: DDD_1606; undecaprenyl-diphosphatase: DDD_0074, DDD_1976.

Other genes on the map:
* mrcA (DDD_1253): membrane carboxypeptidase/penicillin-binding protein [K05366; EC 2.4.99.28, 3.4.16.4]
* pbpC (DDD_1284): penicillin-binding protein [K05367; EC 2.4.99.28]
* mrdA (DDD_1980): cell division protein FtsI/penicillin-binding protein [K05515; EC 3.4.16.4]
* ftsI (DDD_0803): putative penicillin-binding protein [K03587; EC 3.4.16.4]

The pathway described above: Peptidoglycan biosynthesis - Nonlabens dokdonensis
KEGG pathway ndo00550
Class: Metabolism > Glycan biosynthesis and metabolism
